GSVIVG01033374001 targets
Vitis vinifera, PlantRegMap

Method: promoter scan with the factor's binding motif, no further support

Genes with the motif in their promoter (293):
GSVIVG01000131001, GSVIVG01000245001, GSVIVG01000261001, GSVIVG01000977001, GSVIVG01001014001, GSVIVG01001182001, GSVIVG01002049001, GSVIVG01002264001, GSVIVG01003129001, GSVIVG01003188001, GSVIVG01003389001, GSVIVG01003742001, GSVIVG01003743001, GSVIVG01003944001, GSVIVG01004125001, GSVIVG01004475001, GSVIVG01004674001, GSVIVG01004920001, GSVIVG01005048001, GSVIVG01005851001, GSVIVG01005874001, GSVIVG01005971001, GSVIVG01005972001, GSVIVG01005996001, GSVIVG01006160001,
GSVIVG01006246001, GSVIVG01006274001, GSVIVG01006340001, GSVIVG01006487001, GSVIVG01006770001, GSVIVG01007119001, GSVIVG01007182001, GSVIVG01007187001, GSVIVG01007635001, GSVIVG01007732001, GSVIVG01007803001, GSVIVG01007840001, GSVIVG01008017001, GSVIVG01008031001, GSVIVG01008121001, GSVIVG01008146001, GSVIVG01008151001, GSVIVG01008237001, GSVIVG01008249001, GSVIVG01008294001, GSVIVG01008316001, GSVIVG01008363001, GSVIVG01008364001, GSVIVG01008553001, GSVIVG01008603001,
GSVIVG01008605001, GSVIVG01008793001, GSVIVG01008943001, GSVIVG01009036001, GSVIVG01009081001, GSVIVG01009262001, GSVIVG01009425001, GSVIVG01009532001, GSVIVG01009583001, GSVIVG01009676001, GSVIVG01009680001, GSVIVG01009721001, GSVIVG01009751001, GSVIVG01009765001, GSVIVG01009830001, GSVIVG01009834001, GSVIVG01009961001, GSVIVG01010039001, GSVIVG01010368001, GSVIVG01010371001, GSVIVG01010525001, GSVIVG01010781001, GSVIVG01010809001, GSVIVG01010967001, GSVIVG01011519001,
GSVIVG01011596001, GSVIVG01011728001, GSVIVG01011930001, GSVIVG01011959001, GSVIVG01011978001, GSVIVG01012398001, GSVIVG01012654001, GSVIVG01012887001, GSVIVG01013084001, GSVIVG01013345001, GSVIVG01013422001, GSVIVG01013456001, GSVIVG01013542001, GSVIVG01013579001, GSVIVG01013877001, GSVIVG01014022001, GSVIVG01014054001, GSVIVG01014129001, GSVIVG01014340001, GSVIVG01014371001, GSVIVG01014631001, GSVIVG01014749001, GSVIVG01014773001, GSVIVG01014821001, GSVIVG01015047001,
GSVIVG01015081001, GSVIVG01015210001, GSVIVG01015274001, GSVIVG01015324001, GSVIVG01016057001, GSVIVG01016074001, GSVIVG01016405001, GSVIVG01016487001, GSVIVG01016490001, GSVIVG01016605001, GSVIVG01016886001, GSVIVG01016969001, GSVIVG01017134001, GSVIVG01017143001, GSVIVG01017294001, GSVIVG01017325001, GSVIVG01017343001, GSVIVG01017465001, GSVIVG01017576001, GSVIVG01017613001, GSVIVG01017637001, GSVIVG01017791001, GSVIVG01017792001, GSVIVG01017817001, GSVIVG01017963001,
GSVIVG01018003001, GSVIVG01018047001, GSVIVG01018049001, GSVIVG01018105001, GSVIVG01018624001, GSVIVG01018756001, GSVIVG01018804001, GSVIVG01018805001, GSVIVG01018808001, GSVIVG01018925001, GSVIVG01019006001, GSVIVG01019052001, GSVIVG01019196001, GSVIVG01019342001, GSVIVG01019358001, GSVIVG01019836001, GSVIVG01019887001, GSVIVG01019945001, GSVIVG01019989001, GSVIVG01020097001, GSVIVG01020603001, GSVIVG01020827001, GSVIVG01021120001, GSVIVG01021195001, GSVIVG01021331001,
GSVIVG01021335001, GSVIVG01021337001, GSVIVG01021538001, GSVIVG01021670001, GSVIVG01021707001, GSVIVG01021992001, GSVIVG01021994001, GSVIVG01022144001, GSVIVG01022160001, GSVIVG01022221001, GSVIVG01022465001, GSVIVG01022482001, GSVIVG01022534001, GSVIVG01022536001, GSVIVG01022705001, GSVIVG01022715001, GSVIVG01022721001, GSVIVG01022861001, GSVIVG01023289001, GSVIVG01023429001, GSVIVG01023549001, GSVIVG01024179001, GSVIVG01024377001, GSVIVG01024648001, GSVIVG01024730001,
GSVIVG01024913001, GSVIVG01025199001, GSVIVG01025204001, GSVIVG01025269001, GSVIVG01025312001, GSVIVG01025373001, GSVIVG01025392001, GSVIVG01025415001, GSVIVG01026049001, GSVIVG01026205001, GSVIVG01026530001, GSVIVG01026633001, GSVIVG01026770001, GSVIVG01027083001, GSVIVG01027221001, GSVIVG01027253001, GSVIVG01027289001, GSVIVG01027513001, GSVIVG01027574001, GSVIVG01027598001, GSVIVG01027646001, GSVIVG01027755001, GSVIVG01027757001, GSVIVG01027776001, GSVIVG01027898001,
GSVIVG01027995001, GSVIVG01028030001, GSVIVG01028050001, GSVIVG01028058001, GSVIVG01028087001, GSVIVG01028103001, GSVIVG01028213001, GSVIVG01028262001, GSVIVG01028297001, GSVIVG01028729001, GSVIVG01028738001, GSVIVG01028908001, GSVIVG01029179001, GSVIVG01029273001, GSVIVG01029317001, GSVIVG01029902001, GSVIVG01030028001, GSVIVG01030035001, GSVIVG01030062001, GSVIVG01030095001, GSVIVG01030134001, GSVIVG01030432001, GSVIVG01030911001, GSVIVG01031021001, GSVIVG01031131001,
GSVIVG01031214001, GSVIVG01031236001, GSVIVG01031237001, GSVIVG01031358001, GSVIVG01031410001, GSVIVG01031436001, GSVIVG01031642001, GSVIVG01031766001, GSVIVG01031802001, GSVIVG01031898001, GSVIVG01031901001, GSVIVG01032182001, GSVIVG01032253001, GSVIVG01032398001, GSVIVG01032440001, GSVIVG01032441001, GSVIVG01032447001, GSVIVG01032554001, GSVIVG01032613001, GSVIVG01032643001, GSVIVG01032688001, GSVIVG01032761001, GSVIVG01033058001, GSVIVG01033063001, GSVIVG01033374001,
GSVIVG01033645001, GSVIVG01033712001, GSVIVG01033767001, GSVIVG01033791001, GSVIVG01033915001, GSVIVG01034412001, GSVIVG01034428001, GSVIVG01034638001, GSVIVG01034714001, GSVIVG01034776001, GSVIVG01034945001, GSVIVG01035049001, GSVIVG01035368001, GSVIVG01035396001, GSVIVG01035466001, GSVIVG01035479001, GSVIVG01035488001, GSVIVG01035567001, GSVIVG01035894001, GSVIVG01035962001, GSVIVG01036006001, GSVIVG01036048001, GSVIVG01036279001, GSVIVG01036340001, GSVIVG01036385001,
GSVIVG01036408001, GSVIVG01036450001, GSVIVG01036468001, GSVIVG01036888001, GSVIVG01037102001, GSVIVG01037118001, GSVIVG01037177001, GSVIVG01037354001, GSVIVG01037513001, GSVIVG01037804001, GSVIVG01037910001, GSVIVG01038105001, GSVIVG01038237001, GSVIVG01038238001, GSVIVG01038692001, GSVIVG01038711001, GSVIVG01038712001, GSVIVG01038745001
